Neutrophil extracellular trap formation - Tupaia chinensis (Chinese tree shrew)
KEGG pathway tup04613
Organism: Tupaia chinensis (Chinese tree shrew) (Eukaryotes > Animals > Mammals > Scandentia)
The steps and any description are KEGG's general ones. This genome's genes are matched to them by orthology.
Class: Organismal Systems > Immune system

Neutrophils play a central role in innate immune defense. One of the mechanisms of neutrophil action is the formation of neutrophil extracellular traps (NETs), the extracellular structures composed of chromatin coated with histones, proteases and granular and cytosolic proteins that help catch and kill microorganisms. NETs are formed by a process known as "NETosis" that can be triggered by microorganisms and endogenous stimuli, such as damage-associated molecular patterns and immune complexes, and involves activation in most cases of nicotinamide adenine dinucleotide phosphate (NADPH)-oxidase, which produces reactive oxygen species (ROS). Recent study has reported that there are two different mechanisms of NETosis, including a lytic NETosis and a vital NETosis. Lytic NETosis begins with nuclear delobulation and the disassembly of the nuclear envelope and continues with loss of cellular polarization, chromatin decondensation and plasma membrane rupture. Vital NETosis can occur independently of cell death and involves the secreted expulsion of nuclear chromatin that is accompanied by the release of granule proteins through degranulation.

## Interactions and regulation (reference wiring, genes placed by orthology)
- FCGR3B activates SYK.
- SYK activates MAP3K7.
- MAP3K7 activates MAP2K1/MAP2K2 by phosphorylation.
- MAP2K1/MAP2K2 activates MAPK3/MAPK1 by phosphorylation.
- MAPK3/MAPK1 indirectly activates the complex of CYBB + CYBA + NCF1 + NCF2 + RAC1/RAC2 + NCF4.
- The complex of CYBB + CYBA + NCF1 + NCF2 + RAC1/RAC2 + NCF4 activates Hydrogen peroxide/Superoxide.
- Hydrogen peroxide/Superoxide indirectly activates ELANE.
- ELANE changes state to ELANE.
- RAF1 activates MAP2K1/MAP2K2 by phosphorylation.
- TLR7/TLR8 indirectly activates the complex of CYBB + CYBA + NCF1 + NCF2 + RAC1/RAC2 + NCF4.
- 12-O-Tetradecanoylphorbol 13-acetate indirectly activates PRKCA/PRKCB/PRKCG.
- PRKCA/PRKCB/PRKCG activates ATG7.
- PRKCA/PRKCB/PRKCG indirectly activates the complex of CYBB + CYBA + NCF1 + NCF2 + RAC1/RAC2 + NCF4.
- 102473679 [IGH]/102498935 [IGH]/106733485 [IGH] binds FCGR1A.
- SRC activates FCGR1A, ITGAM/ITGB2/102497567 [ITGB2], ITGAL/ITGB2/102497567 [ITGB2], CLEC7A, ITGAM, CR1/106736063 [CR1] and C5AR1.
- CLEC7A binds SYK.
- SYK activates PLCB3 group (PLCB3, PLCB4, PLCB1, PLCB2, PLCG1, PLCG2) and PIK3CA group (PIK3CA, PIK3CD, PIK3CB, PIK3R2, PIK3R3, PIK3R1, 106736453 [PIK3CA_B_D]).
- SYK indirectly activates MAPK3/MAPK1.
- PLCB3 group activates Diacylglycerol and D-myo-Inositol 1,4,5-trisphosphate.
- Diacylglycerol activates PRKCA/PRKCB/PRKCG.
- PIK3CA group activates Phosphatidylinositol-3,4,5-trisphosphate.
- Phosphatidylinositol-3,4,5-trisphosphate activates AKT2/AKT3/AKT1 and NFKB1/RELA.
- AKT2/AKT3/AKT1 indirectly activates MTOR.
- MTOR indirectly activates ATG7.
- ITGAL/ITGB2/102497567 [ITGB2] binds SYK.
- ITGAM/ITGB2/102497567 [ITGB2] binds SYK.
- C5AR1 binds SYK.
- C5AR1 indirectly activates Calcium cation.
- Calcium cation indirectly activates PADI4.
- PADI4 changes state to PADI4.
- CR1/106736063 [CR1] binds SYK.
- CR1/106736063 [CR1] indirectly activates Calcium cation.
- ITGAM binds SYK.
- ITGAM indirectly activates Calcium cation.
- VDAC1 group (VDAC1, VDAC2, VDAC3, SLC25A5, SLC25A6, SLC25A31, SLC25A4, PPIF, 102469729 [SLC25A4S], 102480098 [SLC25A4S], 102490036 [PPIF]) indirectly activates Hydrogen peroxide/Superoxide.
- MPO changes state to MPO.
- beta-D-Glucan activates ITGAM/ITGB2/102497567 [ITGB2] and ITGAL/ITGB2/102497567 [ITGB2].
- beta-D-Glucan activates CLEC7A.
- Mannan activates ITGAM/ITGB2/102497567 [ITGB2] and ITGAL/ITGB2/102497567 [ITGB2].
- Formylmethionyl-leucyl-phenylalanine methyl ester activates FPR1/FPR2.
- FPR1/FPR2 indirectly activates PLCB3 group and PIK3CA group.
- C3 activates ITGAM.
- C3 activates CR1/106736063 [CR1].
- C5/102496019 [C5] activates C5AR1.
- Lipopolysaccharide activates TLR2 and TLR4.
- TLR4 indirectly activates MAPK13 group (MAPK13, MAPK11, MAPK14, MAPK12).
- TLR2 indirectly activates MAPK3/MAPK1.
- The complex of ITGA2B + ITGB3 binds FGA/FGB/FGG.
- FGA/FGB/FGG binds ITGAM/ITGB2/102497567 [ITGB2].
- 106733777 [HMGB1]/106735435 [HMGB1] activates TLR2 and TLR4.
- VWF binds ITGAM/ITGB2/102497567 [ITGB2].
- CASP4/102468460 [CASP4] activates GSDMD.
- SELP activates SELPLG.
- 106733777 [HMGB1]/106735435 [HMGB1] activates AGER.
- CASP1 activates GSDMD.

## Genes
- PIK3CA (102483329): phosphatidylinositol 4,5-bisphosphate 3-kinase catalytic subunit alpha isoform [K00922; EC 2.7.1.153]
- PIK3CD (102500530): phosphatidylinositol-4,5-bisphosphate 3-kinase catalytic subunit delta [K00922; EC 2.7.1.153]
- PIK3CB (102502163): phosphatidylinositol-4,5-bisphosphate 3-kinase catalytic subunit beta [K00922; EC 2.7.1.153]
- 106736453: phosphatidylinositol 4,5-bisphosphate 3-kinase catalytic subunit alpha isoform-like [K00922; EC 2.7.1.153]
- PLCG1 (102469651): phospholipase C gamma 1 [K01116; EC 3.1.4.11]
- CTSG (102471354): cathepsin G [K01319; EC 3.4.21.20]
- ELANE (102488298): neutrophil elastase [K01327; EC 3.4.21.37]
- CASP1 (102490614): caspase 1 [K01370; EC 3.4.22.36]
- NFKB1 (102487413): nuclear factor kappa B subunit 1 [K02580]
- PIK3R2 (102469401): phosphoinositide-3-kinase regulatory subunit 2 [K02649]
- PIK3R3 (102484444): phosphoinositide-3-kinase regulatory subunit 3 [K02649]
- PIK3R1 (102484500): phosphoinositide-3-kinase regulatory subunit 1 [K02649]
- PRKCA (102495954): protein kinase C alpha [K02677; EC 2.7.11.13]
- VWF (102483687): von Willebrand factor [K03900]
- FGA (102479057): fibrinogen alpha chain [K03903]
- FGB (102481171): fibrinogen beta chain [K03904]
- FGG (102478341): fibrinogen gamma chain [K03905]
- C3 (102487294): complement C3 [K03990]
- C5 (102493571): complement C5 [K03994]
- 102496019: complement C5 [K03994]
- C5AR1 (102500766): complement C5a receptor 1 [K04010]
- CR1 (102486522): complement C3b\/C4b receptor 1 (Knops blood group) [K04011]
- 106736063: complement receptor type 1-like [K04011]
- FPR1 (102475967): formyl peptide receptor 1 [K04172]
- FPR2 (102476391): formyl peptide receptor-like [K04173]
- RAF1 (102497488): Raf-1 proto-oncogene, serine/threonine kinase [K04366; EC 2.7.11.1]
- MAP2K1 (102476496): mitogen-activated protein kinase kinase 1 [K04368; EC 2.7.12.2]
- MAP2K2 (102483700): mitogen-activated protein kinase kinase 2 [K04369; EC 2.7.12.2]
- MAPK3 (102483057): mitogen-activated protein kinase 3 [K04371; EC 2.7.11.24]
- MAPK1 (102496453): mitogen-activated protein kinase 1 [K04371; EC 2.7.11.24]
- RAC1 (102479102): ras-related C3 botulinum toxin substrate 1 (rho family, small GTP binding protein Rac1) [K04392]
- 102468460: caspase-13-like [K04394; EC 3.4.22.57, 3.4.22.64]
- CASP4 (102489894): caspase 4 [K04394; EC 3.4.22.57, 3.4.22.64]
- MAP3K7 (102477331): mitogen-activated protein kinase kinase kinase 7 [K04427; EC 2.7.11.25]
- MAPK13 (102481241): mitogen-activated protein kinase 13 [K04441; EC 2.7.11.24]
- MAPK11 (102487603): mitogen-activated protein kinase 11 [K04441; EC 2.7.11.24]
- MAPK14 (102495693): mitogen-activated protein kinase 14 [K04441; EC 2.7.11.24]
- MAPK12 (102501733): mitogen-activated protein kinase 12 [K04441; EC 2.7.11.24]
- AKT2 (102472172): AKT serine/threonine kinase 2 [K04456; EC 2.7.11.1]
- AKT3 (102474297): AKT serine/threonine kinase 3 [K04456; EC 2.7.11.1]
- AKT1 (102492771): AKT serine/threonine kinase 1 [K04456; EC 2.7.11.1]
- RELA (102490451): RELA proto-oncogene, NF-kB subunit [K04735]
- CLCN4 (102470405): chloride voltage-gated channel 4 [K05012]
- CLCN3 (102475010): chloride voltage-gated channel 3 [K05012]
- CLCN5 (102484010): chloride voltage-gated channel 5 [K05012]
- TLR7 (102467662): toll like receptor 7 [K05404]
- ACTB (102479926): actin beta [K05692]
- ACTG1 (102498431): actin gamma 1 [K05692]
- SRC (102491807): SRC proto-oncogene, non-receptor tyrosine kinase [K05704; EC 2.7.10.2]
- ITGAL (102469543): integrin subunit alpha L [K05718]
- SYK (102472653): spleen associated tyrosine kinase [K05855; EC 2.7.10.2]
- PLCB3 (102472532): phospholipase C beta 3 [K05858; EC 3.1.4.11]
- PLCB4 (102476196): phospholipase C beta 4 [K05858; EC 3.1.4.11]
- PLCB1 (102477438): phospholipase C beta 1 [K05858; EC 3.1.4.11]
- PLCB2 (102492903): phospholipase C beta 2 [K05858; EC 3.1.4.11]
- PLCG2 (102483786): phospholipase C gamma 2 [K05859; EC 3.1.4.11]
- VDAC1 (102485453): voltage dependent anion channel 1 [K05862]
- 102469729: ADP\/ATP translocase 2-like [K05863]
- SLC25A5 (102470597): solute carrier family 25 member 5 [K05863]
- SLC25A6 (102475617): solute carrier family 25 member 6 [K05863]
- 102480098: ADP\/ATP translocase 2-like [K05863]
- SLC25A31 (102488121): solute carrier family 25 member 31 [K05863]
- SLC25A4 (102493892): solute carrier family 25 member 4 [K05863]
- HDAC1 (102468100): histone deacetylase 1 [K06067; EC 3.5.1.98]
- HDAC2 (102503291): histone deacetylase 2 [K06067; EC 3.5.1.98]
- GP1BA (102501960): platelet glycoprotein Ib alpha chain [K06261]
- ITGAM (102483623): integrin subunit alpha M [K06461]
- FCGR3B (102499391): Fc fragment of IgG receptor IIIb [K06463]
- 102497567: integrin beta-2-like [K06464]
- ITGB2 (102501274): integrin beta-2 [K06464]
- ITGA2B (102493954): integrin subunit alpha 2b [K06476]
- ITGB3 (102486101): integrin subunit beta 3 [K06493]
- SELP (102477560): selectin P [K06496]
- FCGR1A (102492164): high affinity immunoglobulin gamma Fc receptor I [K06498]
- SELPLG (102487127): selectin P ligand [K06544]
- 102473679: uncharacterized LOC102473679 [K06856]
- 102498935: uncharacterized LOC102498935 [K06856]
- 106733485: uncharacterized LOC106733485 [K06856]
- MTOR (102485262): mechanistic target of rapamycin [K07203; EC 2.7.11.1]
- RAC2 (102495436): ras-related C3 botulinum toxin substrate 2 (rho family, small GTP binding protein Rac2) [K07860]
- CYBA (102471991): cytochrome b-245 light chain [K08009]
- NCF2 (102477644): neutrophil cytosolic factor 2 [K08010]
- NCF1 (102502283): neutrophil cytosolic factor 1 [K08011]
- NCF4 (102499930): neutrophil cytosolic factor 4 [K08012]
- ATG7 (102475031): autophagy related 7 [K08337]
- PPIF (102479053): peptidylprolyl isomerase F [K09565; EC 5.2.1.8]
- 102490036: peptidyl-prolyl cis-trans isomerase F, mitochondrial-like [K09565; EC 5.2.1.8]
- AQP9 (102469921): aquaporin 9 [K09877]
- CLEC7A (102487742): C-type lectin domain family 7 member A [K10074]
- TLR2 (102482498): toll like receptor 2 [K10159]
- TLR4 (102501464): toll like receptor 4 [K10160]
- TLR8 (102503004): toll like receptor 8 [K10170]
- MPO (102501858): myeloperoxidase [K10789; EC 1.11.2.2]
- 106733777: high mobility group protein B1 [K10802]
- 106735435: high mobility group protein B1 [K10802]
- 102467852: histone H2A [K11251]
- H2AX (102468315): histone H2A [K11251]
- H2AL3 (102469323): histone H2A [K11251]
- 102470800: histone H2A [K11251]
- 102471640: histone H2A [K11251]
- H2AC25 (102473662): histone H2A [K11251]
- 102474061: histone H2A [K11251]
- 102474915: histone H2A [K11251]
- MACROH2A1 (102475513): histone H2A [K11251]
- H2AZ1 (102477891): histone H2A [K11251]
- 102481923: histone H2A [K11251]
- 102482169: histone H2A [K11251]
- 102484974: histone H2A [K11251]
- 102487982: histone H2A [K11251]
- 102488409: histone H2A [K11251]
- 102488914: histone H2A [K11251]
- 102490749: histone H2A [K11251]
- MACROH2A2 (102491433): histone H2A [K11251]
- H2AJ (102494514): histone H2A [K11251]
- 102495538: histone H2A [K11251]
- H2AZ2 (102497534): histone H2A [K11251]
- 102499340: histone H2A [K11251]
- 102501082: histone H2A [K11251]
- 102503193: histone H2A [K11251]
- 106734061: histone H2A [K11251]
- 106735339: histone H2A [K11251]
- 102472816: histone H2B [K11252]
- 102473245: histone H2B [K11252]
- 102474490: histone H2B [K11252]
- H2BK1 (102476867): histone H2B [K11252]
- 102478271: histone H2B [K11252]
- 102479125: histone H2B [K11252]
- 102480370: histone H2B [K11252]
- 102483605: histone H2B [K11252]
- 102483788: histone H2B [K11252]
- 102484855: histone H2B [K11252]
- 102487379: histone H2B [K11252]
- 102487563: histone H2B [K11252]
- 102489240: histone H2B [K11252]
- 102489326: histone H2B [K11252]
- 102489647: histone H2B [K11252]
- 102489728: histone H2B [K11252]
- 102490566: histone H2B [K11252]
- 102490906: histone H2B [K11252]
- 102495144: histone H2B [K11252]
- 102502772: histone H2B [K11252]
- 102470384: histone H3 [K11253]
- 102471222: histone H3 [K11253]
- H3-4 (102472375): histone H3 [K11253]
- 102473658: histone H3 [K11253]
- 102478771: histone H3 [K11253]
- 102479950: histone H3 [K11253]
- 102481436: histone H3 [K11253]
- 102481511: histone H3 [K11253]
- 102483251: histone H3 [K11253]
- 102487507: histone H3 [K11253]
- 102488493: histone H3 [K11253]
- 102490487: histone H3 [K11253]
- H3Y2 (102492403): histone H3 [K11253]
- H3-3A (102492885): H3 histone, family 3A [K11253]
- 102495673: histone H3 [K11253]
- 106733120: histone H3 [K11253]
- 106736315: histone H3 [K11253]
- 102470378: histone H4 [K11254]
- 102479534: histone H4 [K11254]
- 102482336: histone H4 [K11254]
- 102482767: histone H4 [K11254]
- H4C9 (102486968): histone H4 [K11254]
- H4C14 (102490055): histone H4 [K11254]
- H4C16 (102494923): histone H4 [K11254]
- 102501495: histone H4 [K11254]
- HAT1 (102467674): histone acetyltransferase 1 [K11303; EC 2.3.1.48]
- HDAC3 (102472062): histone deacetylase 3 [K11404; EC 3.5.1.98]
- HDAC8 (102484908): histone deacetylase 8 [K11405; EC 3.5.1.98]
- HDAC5 (102481827): histone deacetylase 5 [K11406; EC 3.5.1.98]
- HDAC4 (102490757): histone deacetylase 4 [K11406; EC 3.5.1.98]
- HDAC6 (102487728): histone deacetylase 6 [K11407; EC 3.5.1.98]
- HDAC7 (102501841): histone deacetylase 7 [K11408; EC 3.5.1.98]
- HDAC9 (102499627): histone deacetylase 9 [K11409; EC 3.5.1.98]
- HDAC11 (102482702): histone deacetylase 11 [K11418; EC 3.5.1.98]
- CAMP (102481956): cathelin [K13916]
- VDAC2 (102476815): voltage dependent anion channel 2 [K15040]
- VDAC3 (102503299): voltage dependent anion channel 3 [K15041]
- HDAC10 (102488021): histone deacetylase 10 [K18671; EC 3.5.1.98]
- PRKCB (102469271): protein kinase C beta [K19662; EC 2.7.11.13]
- PRKCG (102497204): protein kinase C gamma [K19663; EC 2.7.11.13]
- AGER (102486051): receptor for advanced glycosylation end products [K19722]
- GSDMD (102498766): gasdermin D [K20917]
- CYBB (102468293): cytochrome b-245 heavy chain [K21421; EC 1.-.-.-]
- PADI4 (102502468): peptidyl arginine deiminase 4 [K24669; EC 3.5.3.15]
